L-leucine biosynthesis in Rubrivivax rivuli

Class: Amino-acid biosynthesis. Proteins placed by automatic annotation (unreviewed entries).

Sub-pathway: L-leucine from 3-methyl-2-oxobutanoate
Step 1 of 4: 2-isopropylmalate synthase (EC 2.3.3.13). Genes: leuA (EOE66_15000, A0A437RF84)
  3-methyl-2-oxobutanoate + acetyl-CoA + H2O = (2S)-2-isopropylmalate + CoA + H(+) [RHEA:21524]
Step 2 of 4: 3-isopropylmalate dehydratase (EC 4.2.1.33). Genes: leuD (EOE66_18350, A0A437RCY2), leuC (EOE66_18345, A0A437RCY3)
  (2R,3S)-3-isopropylmalate = (2S)-2-isopropylmalate [RHEA:32287]
Step 3 of 4: 3-isopropylmalate dehydrogenase (EC 1.1.1.85). Genes: leuB (EOE66_18355, A0A437RD76)
  (2R,3S)-3-isopropylmalate + NAD(+) = 4-methyl-2-oxopentanoate + CO2 + NADH [RHEA:32271]
Step 4 of 4: branched-chain-amino-acid transaminase (EC 2.6.1.42). Genes: ilvE (EOE66_03260, A0A437RS63)
  L-leucine + 2-oxoglutarate = 4-methyl-2-oxopentanoate + L-glutamate [RHEA:18321]
  L-valine + 2-oxoglutarate = 3-methyl-2-oxobutanoate + L-glutamate [RHEA:24813]
  L-isoleucine + 2-oxoglutarate = (S)-3-methyl-2-oxopentanoate + L-glutamate [RHEA:24801]
